# Tmem102
Organism: Mus musculus (translated from human by orthology)
Identifier: Q3UPR7
Protein name: Transmembrane protein 102

Regulation collected from pathway and interaction resources:
- Ar (Androgen receptor) regulates transcription of Tmem102 [HTRIdb; PMID 20610535]
- Hif1a (Hypoxia-inducible factor 1-alpha) regulates transcription of Tmem102 [HTRIdb; PMID 19828020]
- Binding partners, no direction known: Ywhag [DOMINO, HINT, HPRD, IntAct, SPIKE; PMID 15324660, 17353931, 36931259, 17145710]